FMN biosynthesis in Geobacillus thermopakistaniensis

Class: Cofactor biosynthesis. Proteins placed by automatic annotation (unreviewed entries).

Sub-pathway: FMN from riboflavin (ATP route)
Step 1 of 1: riboflavin kinase (EC 2.7.1.26); FAD synthase (EC 2.7.7.2). Genes: T260_12300 (A0A7U9J9Z1)
  riboflavin + ATP = FMN + ADP + H(+) [RHEA:14357]
  FMN + ATP + H(+) = FAD + diphosphate [RHEA:17237]
